Organism: Fragilariopsis cylindrus CCMP1102. Proteins placed by automatic annotation (unreviewed entries).

Member: trehalose-phosphatase (EC 3.1.3.12). Genes: FRACYDRAFT_141197 (A0A1E7EZ48)
  alpha,alpha-trehalose 6-phosphate + H2O = alpha,alpha-trehalose + phosphate [RHEA:23420]

Pathway: trehalose biosynthesis (glycan biosynthesis) in Fragilariopsis cylindrus CCMP1102.
